Organism: Citrobacter arsenatis. Proteins placed by automatic annotation (unreviewed entries).

Sub-pathway: L-ornithine from N(2)-acetyl-L-ornithine (linear)
Step 1 of 1: acetylornithine deacetylase (EC 3.5.1.16). Genes: argE (E1B03_02195, A0A4V1A9L9)
  N(2)-acetyl-L-ornithine + H2O = L-ornithine + acetate [RHEA:15941]

Sub-pathway: N(2)-acetyl-L-ornithine from L-glutamate
Step 1 of 4: amino-acid N-acetyltransferase (EC 2.3.1.1). Genes: argA (E1B03_21410, A0A4P6WUM4)
  L-glutamate + acetyl-CoA = N-acetyl-L-glutamate + CoA + H(+) [RHEA:24292]
Step 2 of 4: acetylglutamate kinase (EC 2.7.2.8). Genes: argB (E1B03_02205, A0A4P6WIS4)
  N-acetyl-L-glutamate + ATP = N-acetyl-L-glutamyl 5-phosphate + ADP [RHEA:14629]
Step 3 of 4: N-acetyl-gamma-glutamyl-phosphate reductase (EC 1.2.1.38). Genes: argC (E1B03_02200, A0A4P6WJW6)
  N-acetyl-L-glutamate 5-semialdehyde + phosphate + NADP(+) = N-acetyl-L-glutamyl 5-phosphate + NADPH + H(+) [RHEA:21588]
Step 4 of 4: acetylornithine transaminase (EC 2.6.1.11); succinyldiaminopimelate transaminase (EC 2.6.1.17). Genes: argD (E1B03_24340, A0A4P6WW74)
  N(2)-acetyl-L-ornithine + 2-oxoglutarate = N-acetyl-L-glutamate 5-semialdehyde + L-glutamate [RHEA:18049]
  N-succinyl-(2S,6S)-2,6-diaminopimelate + 2-oxoglutarate = (S)-2-succinylamino-6-oxoheptanedioate + L-glutamate [RHEA:11960]

Sub-pathway: carbamoyl phosphate from bicarbonate
Step 1 of 1: carbamoyl-phosphate synthase (glutamine-hydrolyzing) (EC 6.3.5.5). Genes: carA (E1B03_04705, A0A4P6WFI3)
  hydrogencarbonate + L-glutamine + 2 ATP + H2O = carbamoyl phosphate + L-glutamate + 2 ADP + phosphate + 2 H(+) [RHEA:18633]
  L-glutamine + H2O = L-glutamate + NH4(+) [RHEA:15889]
Step 1 of 1: carbamoyl-phosphate synthase (glutamine-hydrolyzing) (EC 6.3.5.5); carbamoyl-phosphate synthase (ammonia) (EC 6.3.4.16). Genes: carB (E1B03_04710, A0A4V1A9R4)
  hydrogencarbonate + L-glutamine + 2 ATP + H2O = carbamoyl phosphate + L-glutamate + 2 ADP + phosphate + 2 H(+) [RHEA:18633]
  hydrogencarbonate + NH4(+) + 2 ATP = carbamoyl phosphate + 2 ADP + phosphate + 2 H(+) [RHEA:18029]

Sub-pathway: L-arginine from L-ornithine and carbamoyl phosphate
Step 2 of 3: argininosuccinate synthase (EC 6.3.4.5). Genes: argG (E1B03_23350, A0A4P6WVL2)
  L-citrulline + L-aspartate + ATP = 2-(N(omega)-L-arginino)succinate + AMP + diphosphate + H(+) [RHEA:10932]
Step 3 of 3: argininosuccinate lyase (EC 4.3.2.1). Genes: argH (E1B03_02210, A0A4P6WGW3), argH (E1B03_19155, A0A4P6WQF8)
  2-(N(omega)-L-arginino)succinate = fumarate + L-arginine [RHEA:24020]

Not placed at a step:
Other members. Genes: argR (E1B03_23725, A0A4P6WVX4)

Pathway: L-arginine biosynthesis (amino-acid biosynthesis) in Citrobacter arsenatis.
